A KEGG organism pathway
Organism: Macrotis lagotis (bilby) (Eukaryotes > Animals > Mammals > other Metatheria)
The steps and any description are KEGG's general ones. This genome's genes are matched to them by orthology.
Only part of this genome's gene assignments is listed here.

Genes:
* SKP1 (141506627): S-phase kinase-associated protein 1 [K03094]
* CSNK2B (141523494): casein kinase II subunit beta [K03115]
* MAX (141522581): Max protein [K04453]
* CREBBP (141495488): E1A/CREB-binding protein [K04498; EC 2.3.1.48]
* EP300 (141515443): E1A/CREB-binding protein [K04498; EC 2.3.1.48]
* TFDP1 (141491304): transcription factor Dp-1 [K04683]
* HDAC2 (141487830): histone deacetylase 1/2 [K06067; EC 3.5.1.98]
* HDAC1 (141508787): histone deacetylase 1/2 [K06067; EC 3.5.1.98]
* UBE2D4 (141496195): ubiquitin-conjugating enzyme E2 D [K06689; EC 2.3.2.23]
* 141500463: ubiquitin-conjugating enzyme E2 D [K06689; EC 2.3.2.23]
* UBE2D2 (141506273): ubiquitin-conjugating enzyme E2 D [K06689; EC 2.3.2.23]
* 141511072: ubiquitin-conjugating enzyme E2 D [K06689; EC 2.3.2.23]
* UBE2D1 (141520624): ubiquitin-conjugating enzyme E2 D [K06689; EC 2.3.2.23]
* YY1 (141506362): transcription factor YY [K09201]
* E2F6 (141503300): transcription factor E2F6 [K09390]
* 141503309: transcription factor E2F6 [K09390]
* FOXK1 (141497369): forkhead box protein K [K09404]
* FOXK2 (141514404): forkhead box protein K [K09404]
* OGT (141502158): protein O-GlcNAc transferase [K09667; EC 2.4.1.255]
* KDM2B (141501536): F-box and leucine-rich repeat protein 10/11 [K10276; EC 1.14.11.27]
* KDM2A (141518698): F-box and leucine-rich repeat protein 10/11 [K10276; EC 1.14.11.27]
* RNF2 (141512892): E3 ubiquitin-protein ligase RNF1/2 [K10695; EC 2.3.2.27]
* RING1 (141523408): E3 ubiquitin-protein ligase RNF1/2 [K10695; EC 2.3.2.27]
* RBBP4 (141508802): histone-binding protein RBBP4 [K10752]
* EZH2 (141492792): [histone H3]-lysine27 N-trimethyltransferase EZH2 [K11430; EC 2.1.1.356]
* CBX4 (141514296): E3 SUMO-protein ligase CBX4 [K11452; EC 2.3.2.-]
* CBX7 (141515417): chromobox protein 7 [K11454]
* CBX8 (141514298): chromobox protein 8 [K11455]
* PHC2 (141508851): polyhomeotic-like protein 2 [K11457]
* BMI1 (141492570): polycomb group RING finger protein 4 [K11459]
* SCMH1 (141508820): polycomb protein SCMH1 [K11461]
* 141508432: polycomb protein EED [K11462]
* SUZ12 (141488693): polycomb protein SUZ12 [K11463]
* SCML2 (141491422): sex comb on midleg-like protein 2 [K11465]
* PHF1 (141523395): PHD finger protein 1 [K11467]
* YAF2 (141493414): YY1-associated factor 2 [K11468]
* RYBP (141496307): RING1 and YY1-binding protein [K11469]
* PCGF6 (141521335): polycomb group RING finger protein 6 [K11470]
* ASXL3 (141501878): additional sex combs-like protein [K11471]
* ASXL2 (141504729): additional sex combs-like protein [K11471]
* ASXL1 (141505750): additional sex combs-like protein [K11471]
* JARID2 (141502610): protein Jumonji [K11478]
* AURKB (141514607): aurora kinase B [K11479; EC 2.7.11.1]
* MTF2 (141488245): metal regulatory transcription factor 2 [K11485]
* PHF19 (141505669): PHD finger protein 19 [K11486]
* PCGF3 (141518251): polycomb group RING finger protein 3 [K11488]
* PCGF5 (141521156): polycomb group RING finger protein 5 [K11489]
* CBX3 (141494386): chromobox protein 3 [K11586]
* RBBP7 (141491428): histone-binding protein RBBP7 [K11659]
* USP7 (141495240): ubiquitin carboxyl-terminal hydrolase 7 [K11838; EC 3.4.19.12]
* USP45 (141487726): ubiquitin carboxyl-terminal hydrolase 16/45 [K11844; EC 3.4.19.12]
* USP16 (141506840): ubiquitin carboxyl-terminal hydrolase 16/45 [K11844; EC 3.4.19.12]
* TEX10 (141495431): pre-rRNA-processing protein IPI1 [K14827]
* 141503433: COMPASS component SWD3 [K14963]
* WDR5 (141505174): COMPASS component SWD3 [K14963]
* HCFC1 (141502422): host cell factor 1 [K14966]
* EZH1 (141513727): [histone H3]-lysine27 N-trimethyltransferase EZH1 [K17451; EC 2.1.1.356]
* AUTS2 (141488900): autism susceptibility gene 2 protein [K23214]
* BCOR (141506950): bcl-6 corepressor [K23215]
* MBD5 (141507460): methyl-CpG-binding domain protein 5 [K23219]
* MGA (141522065): MAX gene-associated protein [K23399]
* FBRSL1 (141501303): fibrosin-1-like protein [K26254]
* LCOR (141521093): ligand-dependent corepressor [K26260]
* MBD6 (141515046): methyl-CpG-binding domain protein 6 [K26585]

This pathway is Polycomb repressive complex - Macrotis lagotis (bilby).
KEGG pathway mlao03083
Class: Genetic Information Processing > Chromosome
